Cell cycle > interphase > DNA replication > elongation > DNA-tracking platform > PCNA sliding clamp loader complex > RFC1 component
Cyanidioschyzon merolae, MapMan bin assignment (Mercator4 X4, Ensembl Plants 39)

Identifier: 13.2.2.3.4.2.1
Parent bin: Cell cycle > interphase > DNA replication > elongation > DNA-tracking platform > PCNA sliding clamp loader complex

Genes assigned to this bin (1):
- CYME_CMR028C (replication factor C subunit 1)
